MapMan bin: RNA processing > RNA modification > methylthiolation > tRNA methylthiotransferase
Species: Amborella trichopoda
Database: MapMan bin assignment (PLAZA 5.0)
Identifier: 16.5.6.1
Parent bin: RNA processing > RNA modification > methylthiolation

Genes assigned to this bin (1):
- ATR1134G072
